Pathway: Nicotinate and nicotinamide metabolism - Pseudorhodoplanes sinuspersici
KEGG pathway psin00760
Organism: Pseudorhodoplanes sinuspersici (Prokaryotes > Bacteria > Alphaproteobacteria > Pseudorhodoplanes)
The steps and any description are KEGG's general ones. This genome's genes are matched to them by orthology.
Class: Metabolism > Metabolism of cofactors and vitamins

NAD biosynthesis, aspartate => quinolinate => NAD (module M00115, complete in this genome):
1. L-Aspartate => Iminoaspartate. L-Aspartate + NAD+ <=> Iminoaspartate + NADH + H+ (R07410, EC 1.4.1.21). Catalysed by aspartate dehydrogenase: CAK95_26410, CAK95_27285. Alternatively: L-Aspartate + NADP+ <=> Iminoaspartate + NADPH + H+ (R07407, EC 1.4.1.21). Catalysed by aspartate dehydrogenase: CAK95_26410, CAK95_27285.
2. Iminoaspartate => Quinolinate. Quinolinate + 2 H2O + Orthophosphate <=> Iminoaspartate + Glycerone phosphate (R04292, EC 2.5.1.72). Catalysed by quinolinate synthase: CAK95_00475.
3. Quinolinate => Nicotinate D-ribonucleotide. Nicotinate D-ribonucleotide + Diphosphate + CO2 <=> Quinolinate + 5-Phospho-alpha-D-ribose 1-diphosphate (R03348, EC 2.4.2.19). Catalysed by nicotinate-nucleotide pyrophosphorylase (carboxylating): CAK95_00480.
4. Nicotinate D-ribonucleotide <=> Deamino-NAD+. ATP + Nicotinate D-ribonucleotide <=> Diphosphate + Deamino-NAD+ (R03005, EC 2.7.7.18). Catalysed by nicotinate-nucleotide adenylyltransferase: CAK95_07310.
5. Deamino-NAD+ => NAD+. ATP + Deamino-NAD+ + Ammonia <=> AMP + Diphosphate + NAD+ (R00189, EC 6.3.1.5). Catalysed by NAD+ synthase: CAK95_19940.

Nicotinate degradation, nicotinate => fumarate (module M00622, complete in this genome):
1. Nicotinate => 6-Hydroxynicotinate. Nicotinate + H2O + 2 Ferricytochrome <=> 6-Hydroxynicotinate + 2 Ferrocytochrome + 2 H+ (R09473, EC 1.17.2.1). Catalysed by nicotinate dehydrogenase subunit A: CAK95_00085, CAK95_18010; nicotinate dehydrogenase subunit B: CAK95_18005.
2. 6-Hydroxynicotinate => 2,5-Dihydroxypyridine. 6-Hydroxynicotinate + NADH + Oxygen + H+ <=> 2,5-Dihydroxypyridine + NAD+ + CO2 + H2O (R08764, EC 1.14.13.114). Catalysed by 6-hydroxynicotinate 3-monooxygenase: CAK95_14010, CAK95_28725.
3. 2,5-Dihydroxypyridine => N-Formylmaleamic acid. 2,5-Dihydroxypyridine + Oxygen <=> N-Formylmaleamic acid (R09125, EC 1.13.11.9). Catalysed by 2,5-dihydroxypyridine 5,6-dioxygenase: CAK95_12375, CAK95_14180, CAK95_27070.
4. N-Formylmaleamic acid => Maleamate. N-Formylmaleamic acid + H2O <=> Maleamate + Formate (R09126, EC 3.5.1.106). Catalysed by N-formylmaleamate deformylase: CAK95_12370, CAK95_14175.
5. Maleamate => Maleic acid. Maleic acid + Ammonia <=> Maleamate + H2O (R03540, EC 3.5.1.107). Catalysed by maleamate amidohydrolase: CAK95_02120, CAK95_12380, CAK95_14170.
6. Maleic acid <=> Fumarate (R01087, EC 5.2.1.1). Catalysed by maleate isomerase: CAK95_04900, CAK95_12365.

Further reactions:
Succinate semialdehyde => Succinate. Succinate semialdehyde + NAD+ + H2O <=> Succinate + NADH + H+ (R00713, EC 1.2.1.16). Catalysed by succinate-semialdehyde dehydrogenase / glutarate-semialdehyde dehydrogenase: CAK95_06520, CAK95_08270.
Succinate semialdehyde => Succinate. Succinate semialdehyde + NADP+ + H2O <=> Succinate + NADPH + H+ (R00714, EC 1.2.1.16, 1.2.1.79). Catalysed by succinate-semialdehyde dehydrogenase / glutarate-semialdehyde dehydrogenase: CAK95_06520, CAK95_08270.
6-Oxo-1,4,5,6-tetrahydronicotinate => 2-Formylglutarate. 6-Oxo-1,4,5,6-tetrahydronicotinate + 2 H2O <=> 2-Formylglutarate + Ammonia (R07984, EC 3.5.2.18). Catalysed by enamidase: CAK95_27655.
Nicotinate D-ribonucleotide <=> Nicotinate. Nicotinate D-ribonucleotide + Diphosphate + ADP + Orthophosphate <=> Nicotinate + 5-Phospho-alpha-D-ribose 1-diphosphate + ATP + H2O + H+ (R01724, EC 6.3.4.21). Catalysed by nicotinate phosphoribosyltransferase: CAK95_14035.
Nicotinate D-ribonucleotide => Nicotinate D-ribonucleoside. Nicotinate D-ribonucleotide + H2O <=> Nicotinate D-ribonucleoside + Orthophosphate (R03346, EC 3.1.3.5). Catalysed by 5'/3'-nucleotidase: CAK95_23860; 5'-nucleotidase / UDP-sugar diphosphatase: CAK95_16390.
Nicotinate D-ribonucleoside <=> Nicotinate. Nicotinate D-ribonucleoside + Orthophosphate <=> Nicotinate + alpha-D-Ribose 1-phosphate + H+ (R02295, EC 2.4.2.1). Catalysed by purine-nucleoside phosphorylase: CAK95_06745.
Deamino-NAD+ => Nicotinate D-ribonucleotide. Deamino-NAD+ + H2O <=> AMP + Nicotinate D-ribonucleotide (R03004, EC 3.6.1.22, 3.6.1.9). Catalysed by NAD+ diphosphatase: CAK95_06590; nucleoside triphosphate diphosphatase: CAK95_23250.
NAD+ => Nicotinamide D-ribonucleotide. NAD+ + H2O <=> AMP + Nicotinamide D-ribonucleotide (R00103, EC 3.6.1.22, 3.6.1.9). Catalysed by NAD+ diphosphatase: CAK95_06590; nucleoside triphosphate diphosphatase: CAK95_23250.
Nicotinamide D-ribonucleotide <=> NAD+. ATP + Nicotinamide D-ribonucleotide <=> Diphosphate + NAD+ (R00137, EC 2.7.7.18). Catalysed by nicotinate-nucleotide adenylyltransferase: CAK95_07310.
NAD+ => NADP+. ATP + NAD+ <=> ADP + NADP+ (R00104, EC 2.7.1.23). Catalysed by NAD+ kinase: CAK95_20865.
NAD+ => Nicotinamide. NAD+ + Histone N6-acetyl-L-lysine + H2O <=> Nicotinamide + Histone-L-lysine + O-Acetyl-ADP-ribose + H+ (R10633, EC 2.3.1.286). Catalysed by NAD-dependent protein deacetylase/lipoamidase: CAK95_24620.
NAD+ => Nicotinamide. NAD+ + Protein N6-acetyl-L-lysine + H2O <=> Nicotinamide + Protein lysine + O-Acetyl-ADP-ribose + H+ (R10634, EC 2.3.1.286). Catalysed by NAD-dependent protein deacetylase/lipoamidase: CAK95_24620.
NAD+ <=> NADP+. NADPH + NAD+ + H+ <=> NADP+ + NADH + H+ (R13176, EC 7.1.1.1). Catalysed by proton-translocating NAD(P)+ transhydrogenase subunit alpha: CAK95_28360, CAK95_28365; proton-translocating NAD(P)+ transhydrogenase subunit beta: CAK95_28355.
Nicotinamide D-ribonucleotide => Nicotinamide-beta-riboside. Nicotinamide D-ribonucleotide + H2O <=> Nicotinamide-beta-riboside + Orthophosphate (R02323, EC 3.1.3.5). Catalysed by 5'/3'-nucleotidase: CAK95_23860; 5'-nucleotidase / UDP-sugar diphosphatase: CAK95_16390.
Nicotinamide-beta-riboside <=> Nicotinamide. Nicotinamide-beta-riboside + Orthophosphate <=> Nicotinamide + alpha-D-Ribose 1-phosphate (R02294, EC 2.4.2.1). Catalysed by purine-nucleoside phosphorylase: CAK95_06745.

Modules complete in this genome:
NAD biosynthesis, aspartate => quinolinate => NAD (M00115)
Nicotinate degradation, nicotinate => fumarate (M00622)
